MapMan bin: RNA processing > pre-mRNA splicing > spliceosome assembly and disassembly > RNA helicase activities > RNA helicase (Prp22)
Species: Petunia axillaris
Database: MapMan bin assignment (PLAZA 5.0)
Identifier: 16.2.7.1.7
Parent bin: RNA processing > pre-mRNA splicing > spliceosome assembly and disassembly > RNA helicase activities

Genes assigned to this bin (1):
- Peaxi162Scf00175g00336
